Organism: Chondrus crispus
Source: MapMan bin assignment (Mercator4 X4, Ensembl Plants 39)

Synthesis (1):
CHC_T00001062001

MapMan bin: Phytohormones > cytokinin
Identifier: 11.4
Parent bin: Phytohormones
Child terms with annotated genes: Phytohormones > cytokinin > synthesis (1)
